Bacterial secretion system - Sulfitobacter mediterraneus
KEGG pathway smed03070
Organism: Sulfitobacter mediterraneus (Prokaryotes > Bacteria > Alphaproteobacteria > Sulfitobacter)
The steps and any description are KEGG's general ones. This genome's genes are matched to them by orthology.
Class: Environmental Information Processing > Membrane transport

[Genes]
- JNX03_00830: TolC family outer membrane protein [K12340]
- gspD (JNX03_19895): type II secretion system secretin GspD [K02453]
- JNX03_19900: hypothetical protein [K02452]
- JNX03_19935: type II secretion system F family protein [K02455]
- gspG (JNX03_19915): type II secretion system major pseudopilin GspG [K02456]
- JNX03_19910: prepilin-type N-terminal cleavage/methylation domain-containing protein [K02457]
- gspI (JNX03_19905): type II secretion system minor pseudopilin GspI [K02458]
- JNX03_19950: prepilin-type N-terminal cleavage/methylation domain-containing protein [K02459]
- JNX03_19955: general secretion pathway protein GspK [K02460]
- JNX03_19920: hypothetical protein [K02461]
- JNX03_19925: type II secretion system protein M [K02462]
- tadA (JNX03_19930): Flp pilus assembly complex ATPase component TadA [K02454; EC 7.4.2.8]
- secD (JNX03_01945): protein translocase subunit SecD [K03072]
- secF (JNX03_01950): protein translocase subunit SecF [K03074]
- secE (JNX03_10800): preprotein translocase subunit SecE [K03073]
- secG (JNX03_07345): preprotein translocase subunit SecG [K03075]
- secY (JNX03_10575): preprotein translocase subunit SecY [K03076]
- yajC (JNX03_01940): preprotein translocase subunit YajC [K03210]
- yidC (JNX03_10470): membrane protein insertase YidC [K03217]
- secA (JNX03_13220): preprotein translocase subunit SecA [K03070; EC 7.4.2.8]
- ftsY (JNX03_06900): signal recognition particle-docking protein FtsY [K03110]
- secB (JNX03_13500): protein-export chaperone SecB [K03071]
- ffh (JNX03_11245): signal recognition particle protein [K03106; EC 3.6.5.4]
- tatA (JNX03_06040): twin-arginine translocase TatA/TatE family subunit [K03116]
- tatB (JNX03_06035): twin-arginine translocase subunit TatB [K03117]
- tatC (JNX03_06030): twin-arginine translocase subunit TatC [K03118]
- JNX03_00760: TrbC/VirB2 family protein [K03197]
- JNX03_19165: TrbC/VirB2 family protein [K03197]
- JNX03_00755: VirB3 family type IV secretion system protein [K03198]
- JNX03_19160: VirB3 family type IV secretion system protein [K03198]
- JNX03_00735: conjugal transfer protein TraF [K03200]
- JNX03_19140: conjugal transfer protein TraF [K03200]
- JNX03_00725: TrbG/VirB9 family P-type conjugative transfer protein [K03204]
- JNX03_19130: TrbG/VirB9 family P-type conjugative transfer protein [K03204]
- JNX03_00705: type IV secretion system protein [K03201]
- JNX03_19105: type IV secretion system protein [K03201]
- JNX03_00730: type IV secretion system protein [K03203]
- JNX03_19135: type IV secretion system protein [K03203]
- JNX03_00720: conjugal transfer protein [K03195]
- JNX03_19125: TrbI/VirB10 family protein [K03195]
- JNX03_00750: type IV secretion system protein B4 [K03199; EC 7.4.2.8]
- JNX03_19155: type IV secretion system DNA-binding domain-containing protein [K03199; EC 7.4.2.8]
- tadA (JNX03_00715): Flp pilus assembly complex ATPase component TadA [K03196; EC 7.4.2.8]
- tadA (JNX03_19120): Flp pilus assembly complex ATPase component TadA [K03196; EC 7.4.2.8]
- JNX03_00690: type IV secretory system conjugative DNA transfer family protein [K03205; EC 7.4.2.8]
- JNX03_19085: type IV secretory system conjugative DNA transfer family protein [K03205; EC 7.4.2.8]
- tssI (JNX03_08380): type VI secretion system tip protein VgrG [K11904]
- JNX03_08410: type VI secretion system tube protein Hcp [K11903]
- tssM (JNX03_08350): type VI secretion system membrane subunit TssM [K11891]
- icmH (JNX03_08355): type IVB secretion system protein IcmH/DotU [K11892]
- tssH (JNX03_08385): type VI secretion system ATPase TssH [K11907]
- tagH (JNX03_08365): type VI secretion system-associated FHA domain protein TagH [K11913]
- JNX03_08340: serine/threonine-protein phosphatase [K11915; EC 3.1.3.16]
